L-methionine biosynthesis via salvage pathway in Ophiocordyceps sinensis

Class: Amino-acid biosynthesis. Proteins placed by automatic annotation (unreviewed entries).

Sub-pathway: S-methyl-5-thio-alpha-D-ribose 1-phosphate from S-methyl-5'-thioadenosine (phosphorylase route)
Step 1 of 1: S-methyl-5'-thioadenosine phosphorylase (EC 2.4.2.28). Genes: G6O67_008102 (A0A8H4LS84)
  S-methyl-5'-thioadenosine + phosphate = 5-(methylsulfanyl)-alpha-D-ribose 1-phosphate + adenine [RHEA:11852]

Sub-pathway: L-methionine from S-methyl-5-thio-alpha-D-ribose 1-phosphate
Step 1 of 6: S-methyl-5-thioribose-1-phosphate isomerase (EC 5.3.1.23). Genes: MRI1 (G6O67_005558, A0A8H4PRV1)
  5-(methylsulfanyl)-alpha-D-ribose 1-phosphate = 5-(methylsulfanyl)-D-ribulose 1-phosphate [RHEA:19989]
Step 2 of 6: methylthioribulose 1-phosphate dehydratase (EC 4.2.1.109). Genes: MDE1 (G6O67_001727, A0A8H4PYA5)
  5-(methylsulfanyl)-D-ribulose 1-phosphate = 5-methylsulfanyl-2,3-dioxopentyl phosphate + H2O [RHEA:15549]
Step 5 of 6: acireductone dioxygenase (Ni(2+)-requiring) (EC 1.13.11.53); acireductone dioxygenase (Fe(2+)-requiring) (EC 1.13.11.54). Genes: ADI1 (G6O67_001554, A0A8H4PXN9)
  1,2-dihydroxy-5-(methylsulfanyl)pent-1-en-3-one + O2 = 3-(methylsulfanyl)propanoate + CO + formate + 2 H(+) [RHEA:14161]
  1,2-dihydroxy-5-(methylsulfanyl)pent-1-en-3-one + O2 = 4-methylsulfanyl-2-oxobutanoate + formate + 2 H(+) [RHEA:24504]
